One subsystem of EMBL GEMs Novosphingobium pentaromativorans US6 1, a genome-scale metabolic model of Novosphingobium pentaromativorans US6 1: 12 reactions and 13 genes.
The model file names no subsystems; reactions are grouped by the subsystem or pathway that their identifiers have in BiGG, VMH, KEGG or MetaCyc, so a group may be only a fragment of its pathway.

reaction | equation | compartment | EC | gene rule | PMID
Glycolaldehyde dehydrogenase | Glycolaldehyde + H2O + Nicotinamide adenine dinucleotide => Glycolate + 2 H+ + Nicotinamide adenine dinucleotide - reduced | cytosol | 1.2.1.21 | WP_007012388.1 or WP_007012504.1 or WP_007013253.1 or WP_007014702.1 | -
2-amino-4-hydroxy-6-hydroxymethyldihydropteridine diphosphokinase | ATP + 2 Amino 4 hydroxy 6 hydroxymethyl 7 8 dihydropteridine => AMP + H+ + 2 Amino 4 hydroxy 6 hydroxymethyl 7 8 dihydropteridine diphosphate | cytosol | - | WP_007011520.1 | -
Dihydropteroate synthase | 4-Aminobenzoate + 2 Amino 4 hydroxy 6 hydroxymethyl 7 8 dihydropteridine diphosphate => Dihydropteroate + Diphosphate | cytosol | 2.5.1.15 | WP_007011520.1 or WP_007015023.1 | -
Methylenetetrahydrofolate dehydrogenase (NADP) | 5,10-Methylenetetrahydrofolate + Nicotinamide adenine dinucleotide phosphate <=> 5,10-Methenyltetrahydrofolate + Nicotinamide adenine dinucleotide phosphate - reduced | cytosol | 1.5.1.5 | WP_007012362.1 or WP_007014679.1 | -
Methenyltetrahydrofolate cyclohydrolase | H2O + 5,10-Methenyltetrahydrofolate <=> 10-Formyltetrahydrofolate + H+ | cytosol | 3.5.4.9 | WP_007012362.1 or WP_007014679.1 | -
Formyltetrahydrofolate deformylase | 10-Formyltetrahydrofolate + H2O => Formate + H+ + 5,6,7,8-Tetrahydrofolate | cytosol | 3.5.1.10 | WP_007012217.1 | -
Tetrahydrofolate aminomethyltransferase | H2O + 5,10-Methenyltetrahydrofolate => 5-Formyltetrahydrofolate + H+ | cytosol | 2.1.2.10 | WP_007010958.1 | -
Aminomethyltransferase | 5-Formyltetrahydrofolate + H+ => H2O + 5,10-Methenyltetrahydrofolate | cytosol | 2.1.2.10 | WP_007014941.1 | -
5,10-methylenetetrahydrofolate reductase (NADH) | 2 H+ + 5,10-Methylenetetrahydrofolate + Nicotinamide adenine dinucleotide - reduced => 5-Methyltetrahydrofolate + Nicotinamide adenine dinucleotide | cytosol | 1.5.1.20 | WP_038575923.1 | -
5,10-methylenetetrahydrofolate reductase (NADH) | H+ + 5,10-Methylenetetrahydrofolate + Nicotinamide adenine dinucleotide - reduced => 5-Methyltetrahydrofolate + Nicotinamide adenine dinucleotide | cytosol | 1.5.1.20 | WP_038575923.1 | -
Dihydrofolate reductase | 7,8-Dihydrofolate + Nicotinamide adenine dinucleotide phosphate <=> Nicotinamide adenine dinucleotide phosphate - reduced + Folate | cytosol | - | - | -
Folate reductase | Nicotinamide adenine dinucleotide phosphate - reduced + Folate => 7,8-Dihydrofolate + Nicotinamide adenine dinucleotide phosphate | cytosol | 1.5.1.3 | WP_007012681.1 | -

Genes: WP_007011520.1, WP_007015023.1, WP_007012681.1, WP_007014941.1, WP_007012217.1, WP_007012388.1, WP_007012504.1, WP_007013253.1, WP_007014702.1, WP_007012362.1, WP_007014679.1, WP_038575923.1, WP_007010958.1

Subsystem: Folate Metabolism